Organism: Bacillus manliponensis. Proteins placed by automatic annotation (unreviewed entries).

Member: tRNA (guanine(46)-N(7))-methyltransferase (EC 2.1.1.33). Genes: trmB (BAMA_05235, A0A073K886)
  guanosine(46) in tRNA + S-adenosyl-L-methionine = N(7)-methylguanosine(46) in tRNA + S-adenosyl-L-homocysteine [RHEA:42708]

Pathway: N(7)-methylguanine-tRNA biosynthesis (trna modification) in Bacillus manliponensis.
